Regulon: evm.TU.supercontig_2.123 targets
Species: Carica papaya
Database: PlantRegMap
Method: promoter motif matches that lie in conserved elements or pass the FunTFBS conservation filter

Targets with a functional binding site (FunTFBS) (2):
evm.TU.supercontig_26.277, evm.TU.supercontig_7.91

Targets with a motif in a conserved element (9):
evm.TU.supercontig_191.5, evm.TU.supercontig_24.70, evm.TU.supercontig_42.147, evm.TU.supercontig_48.189, evm.TU.supercontig_48.212, evm.TU.supercontig_743.5, evm.TU.supercontig_85.113, evm.TU.supercontig_9.175, evm.TU.supercontig_909.1
